# Lipid metabolism > lipid trafficking > fatty acid export protein (FAX)

Organism: Vanilla planifolia
Source: MapMan bin assignment (PLAZA 5.0)

Genes assigned to this bin (5):
HPP92_001782, HPP92_007533, HPP92_017986, HPP92_018086, HPP92_026704

Identifier: 5.8.3
Parent bin: Lipid metabolism > lipid trafficking
